Organism: Elaeis guineensis
Source: MapMan bin assignment (PLAZA 5.0)

Genes assigned to this bin (3):
- p5.00_sc00018_p0108
- p5.00_sc00122_p0009
- p5.00_sc00126_p0017

MapMan bin: Vesicle trafficking > post-Golgi trafficking > clathrin coated vesicle (CCV) machinery > TPLATE cargo co-adaptor complex > component TWD40
Identifier: 22.3.1.7.4
Parent bin: Vesicle trafficking > post-Golgi trafficking > clathrin coated vesicle (CCV) machinery > TPLATE cargo co-adaptor complex
